Organism: Cellulosimicrobium funkei. Proteins placed by automatic annotation (unreviewed entries).

Other members. Genes: lspA (FB00_16870, A0A0H2KP48), lspA (E1O70_16935, A0A4Y8QYH0)

Pathway: lipoprotein biosynthesis (signal peptide cleavage) (protein modification) in Cellulosimicrobium funkei.
